Organism: Streptosporangium canum. Proteins placed by automatic annotation (unreviewed entries).

Sub-pathway: L-homocysteine from S-adenosyl-L-homocysteine
Step 1 of 1: adenosylhomocysteinase (EC 3.13.2.1). Genes: ahcY (SAMN05216275_10184, A0A1I3FCH3), ahcY (SAMN05216275_10185, A0A1I3FCJ0)
  S-adenosyl-L-homocysteine + H2O = L-homocysteine + adenosine [RHEA:21708]

Pathway: L-homocysteine biosynthesis (amino-acid biosynthesis) in Streptosporangium canum.
